Novobiocin biosynthesis - Kalymmatonema gypsitolerans
KEGG pathway scys00401
Organism: Kalymmatonema gypsitolerans (Prokaryotes > Bacteria > Cyanobacteriota > Kalymmatonema)
The steps and any description are KEGG's general ones. This genome's genes are matched to them by orthology.
Class: Metabolism > Biosynthesis of other secondary metabolites

Reactions
* L-Tyrosine <=> 3-(4-Hydroxyphenyl)pyruvate. L-Tyrosine + 2-Oxoglutarate <=> 3-(4-Hydroxyphenyl)pyruvate + L-Glutamate (R00734, EC 2.6.1.1, 2.6.1.9). Catalysed by aspartate aminotransferase: NIES4073_18360; histidinol-phosphate aminotransferase: NIES4073_69930, NIES4073_82580.
* Prephenate => 3-(4-Hydroxyphenyl)pyruvate. Prephenate + NAD+ <=> 3-(4-Hydroxyphenyl)pyruvate + CO2 + NADH + H+ (R01728, EC 1.3.1.12). Catalysed by prephenate dehydrogenase: NIES4073_55660.

Compounds on the reference map, across all species
L-Tyrosine; L-Proline; Prephenate; 3-(4-Hydroxyphenyl)pyruvate; Coumermycin A1; Novobiocin; Clorobiocin; 3-Dimethylallyl-4-hydroxyphenylpyruvate; 3-Dimethylallyl-4-hydroxymandelic acid; 3-Dimethylallyl-4-hydroxybenzoate; 3-Dimethylallyl-4-hydroxybenzaldehyde; 3-Dimethylallyl-beta-hydroxy-L-tyrosyl-[pcp]; L-Tyrosyl-[pcp]; beta-Hydroxy-L-tyrosyl-[pcp]; beta-Keto-L-tyrosyl-[pcp]; 2-Hydroxy-beta-keto-L-tyrosyl-[pcp]; 3-Amino-4,7-dihydroxycoumarin; 3-Amino-4,7-dihydroxy-8-chlorocoumarin; L-Prolyl-[pcp]; Chlorobiocic acid; Novclobiocin 105; Novclobiocin 104; Novobiocic acid; Demethyldecarbamoylnovobiocin; Decarbamoylnovobiocin; 3-Methylpyrrole-2,4-dicarboxylic acid; Coumermic acid; Coumermycin D; dTDP-5-dimethyl-L-lyxose; Pyrrole-2-carbonyl-[pcp]; 8-Demethylnovobiocic acid; 5-[[(4,7-Dihydroxy-2-oxo-2H-1-benzopyran-3-yl)amino]carbonyl]-4-methyl-1H-pyrrole-3-carboxylate

Drugs
* Coumermycin (USAN)

Related pathways
* Arginine and proline metabolism; Phenylalanine, tyrosine and tryptophan biosynthesis; Polyketide sugar unit biosynthesis
